NAD(+) biosynthesis in Rathayibacter toxicus

Class: Cofactor biosynthesis. Proteins placed by automatic annotation (unreviewed entries).

Sub-pathway: nicotinate D-ribonucleotide from nicotinate
Step 1 of 1: nicotinate phosphoribosyltransferase (EC 6.3.4.21). Genes: VT73_05025 (A0A0C5BRP2)
  5-phospho-alpha-D-ribose 1-diphosphate + nicotinate + ATP + H2O = nicotinate beta-D-ribonucleotide + ADP + phosphate + diphosphate [RHEA:36163]

Sub-pathway: deamido-NAD(+) from nicotinate D-ribonucleotide
Step 1 of 1: nicotinate-nucleotide adenylyltransferase (EC 2.7.7.18). Genes: nadD (VT73_08305, A0A0U1PRW6)
  nicotinate beta-D-ribonucleotide + ATP + H(+) = deamido-NAD(+) + diphosphate [RHEA:22860]

Sub-pathway: NAD(+) from deamido-NAD(+) (ammonia route)
Step 1 of 1: NAD(+) synthase (EC 6.3.1.5). Genes: nadE (VT73_05725, A0A0C5BCY0)
  deamido-NAD(+) + NH4(+) + ATP = AMP + diphosphate + NAD(+) + H(+) [RHEA:21188]
